Molybdopterin biosynthesis in Rhodothalassium salexigens DSM 2132

Class: Cofactor biosynthesis. Proteins placed by automatic annotation (unreviewed entries).

Member: molybdopterin synthase (EC 2.8.1.12). Genes: EV659_11324 (A0A4R2P9M3)
  2 [molybdopterin-synthase sulfur-carrier protein]-C-terminal-Gly-aminoethanethioate + cyclic pyranopterin phosphate + H2O = molybdopterin + 2 [molybdopterin-synthase sulfur-carrier protein]-C-terminal Gly-Gly + 2 H(+) [RHEA:26333]
Member: molybdopterin molybdotransferase (EC 2.10.1.1). Genes: EV659_10117 (A0A4R2PQM7)
  adenylyl-molybdopterin + molybdate = Mo-molybdopterin + AMP + H(+) [RHEA:35047]
Member: GTP 3',8-cyclase (EC 4.1.99.22). Genes: moaA (EV659_102219, A0A4R2PUG9)
  GTP + AH2 + S-adenosyl-L-methionine = (8S)-3',8-cyclo-7,8-dihydroguanosine 5'-triphosphate + 5'-deoxyadenosine + L-methionine + A + H(+) [RHEA:49576]
Member: cyclic pyranopterin monophosphate synthase (EC 4.6.1.17). Genes: moaC (EV659_10118, A0A4R2PSP5)
  (8S)-3',8-cyclo-7,8-dihydroguanosine 5'-triphosphate = cyclic pyranopterin phosphate + diphosphate [RHEA:49580]
Other members. Genes: EV659_104132 (A0A4R2PM57)
